One subsystem of Gut microbiome atlas model msp_1266, a genome-scale metabolic model of [Acidiphilium] sp. CAG:727 (metagenomic species pangenome msp_1266): 4 reactions.
The model file names no subsystems; reactions are grouped by the subsystem or pathway that their identifiers have in BiGG, VMH, KEGG or MetaCyc, so a group may be only a fragment of its pathway.

reaction | equation | compartment | EC | gene rule | PMID
L-Histidinol-phosphate phosphohydrolase | H2O + L-histidinol-phosphate -> Phosphate + H+ + L-Histidinol | cytosol | 3.1.3.15 | - | -
Phosphoribosyl-ATP pyrophosphohydrolase | H2O + Phosphoribosyl-ATP -> PPi + Phosphoribosyl-AMP | cytosol | 3.6.1.31 | - | -
1-(5-phospho-D-ribosyl)-AMP 1,6-hydrolase | H2O + Phosphoribosyl-AMP <-> phosphoribosylformiminoaicar-phosphate | cytosol | 3.5.4.19 | - | -
N-(5'-Phospho-D-ribosylformimino)-5-amino-1- | phosphoribosylformiminoaicar-phosphate <-> phosphoribulosylformimino-AICAR-phosphate | cytosol | 5.3.1.16 | - | -

Subsystem: Histidine metabolism